Organism: Tepidimonas thermarum. Proteins placed by automatic annotation (unreviewed entries).

Sub-pathway: glutaryl-CoA from L-lysine
Step 6 of 6: dihydrolipoyllysine-residue succinyltransferase (EC 2.3.1.61). Genes: sucB (Tther_01294, A0A554X1U9)
  N(6)-[(R)-dihydrolipoyl]-L-lysyl-[protein] + succinyl-CoA = N(6)-[(R)-S(8)-succinyldihydrolipoyl]-L-lysyl-[protein] + CoA [RHEA:15213]

Pathway: L-lysine degradation via saccharopine pathway (amino-acid degradation) in Tepidimonas thermarum.
